Organism: Corynebacterium tapiri. Proteins placed by automatic annotation (unreviewed entries).

Member: molybdopterin molybdotransferase (EC 2.10.1.1). Genes: FHE74_06980 (A0A5C4U493), FHE74_01420 (A0A5C4U6X8), FHE74_00305 (A0A5C4U7S8)
  adenylyl-molybdopterin + molybdate = Mo-molybdopterin + AMP + H(+) [RHEA:35047]
Member: GTP 3',8-cyclase (EC 4.1.99.22). Genes: moaA (FHE74_01425, A0A5C4U648)
  GTP + AH2 + S-adenosyl-L-methionine = (8S)-3',8-cyclo-7,8-dihydroguanosine 5'-triphosphate + 5'-deoxyadenosine + L-methionine + A + H(+) [RHEA:49576]
Member: cyclic pyranopterin monophosphate synthase (EC 4.6.1.17). Genes: moaC (FHE74_01415, A0A5C4U5R2)
  (8S)-3',8-cyclo-7,8-dihydroguanosine 5'-triphosphate = cyclic pyranopterin phosphate + diphosphate [RHEA:49580]
Other members. Genes: FHE74_00280 (A0A5C4U8C2)

Pathway: molybdopterin biosynthesis (cofactor biosynthesis) in Corynebacterium tapiri.
